Arginine biosynthesis II (acetyl cycle)

Organism: Vigna angularis
Source: Plant Reactome R-VAN-1119622; GO: obsolete L-arginine biosynthetic process via ornithine (GO:0042450)

Inferred computationally, by protein orthology, from the curated rice pathway; names of forms and residue numbers follow that pathway's proteins.

Parent pathway: Amino acid biosynthesis

Steps, following the curated links (steps without a link are placed after those that make their inputs):

Step 1. L-Glu converts to NAcGlu
Inputs: L-Glu + Ac-CoA
Outputs: NAcGlu + CoA-SH
Takes place in: plastid stroma
Catalyst: Homologues of Aminoacid-N-acetyltransferase, L-glutamate N-acetyltransferase activity, acting on acetyl-CoA as donor (EC 2.3.1.1)
Where:
  L-Glu = L-glutamate(1-)
  Ac-CoA = acetyl-CoA(4-)
  NAcGlu = N-acetyl-L-glutamic acid
  CoA-SH = coenzyme A(4-)
  Homologues of Aminoacid-N-acetyltransferase = any of LR48_Vigan06g024700, LR48_Vigan01g198200
Followed by: step 2

Step 2. Conversion of NAcGlu to N-acetylglutamyl phosphate
Inputs: NAcGlu + ATP
Outputs: N-acetylglutamyl-phosphate + ADP
Takes place in: plastid stroma
Catalyst: LR48_Vigan04g211300, acetylglutamate kinase activity (EC 2.7.2.8)
Where:
  N-acetylglutamyl-phosphate = N-acetyl-L-gamma-glutamyl phosphate
Followed by: step 3

Step 3. Conversion of N-acetylglutamyl phosphate to N-acetyl-L-glutamate-5-semialdehyde
Inputs: N-acetylglutamyl-phosphate + NADPH
Outputs: N-acetyl-L-glutamate 5-semialdehyde + NADP+ + Pi
Takes place in: plastid stroma
Catalyst: LOC108335101, N-acetyl-gamma-glutamyl-phosphate reductase (NADP+) activity (EC 1.2.1.38)
Where:
  N-acetyl-L-glutamate 5-semialdehyde = 2-acetamido-5-oxopentanoic acid
Followed by: step 4

Step 4. Conversion of L-Glu to N-acetyl-L-ornithine
Inputs: L-Glu + N-acetyl-L-glutamate 5-semialdehyde
Outputs: N-acetyl-L-ornithine + 2OG
Takes place in: plastid stroma
Catalyst: Homologues of acetylornithine transaminase, aspartate-semialdehyde dehydrogenase (NADP+) activity (EC 1.2.1.11)
Where:
  N-acetyl-L-ornithine = N(2)-acetyl-L-ornithine
  2OG = 2-oxoglutarate(2-)
  Homologues of acetylornithine transaminase = any of LR48_Vigan07g212400, LOC108322083
Followed by: step 5
Leads on, in another pathway, to: Synthesis of L-Ornithine catalyzed by deacetylase (in Arginine biosynthesis)

Step 5. Synthesis of L-Ornithine catalyzed by acetyltransferase
Inputs: N-acetyl-L-ornithine + L-Glu
Outputs: L-Orn + NAcGlu
Takes place in: plastid stroma
Catalyst: LR48_Vigan02g140900, L-glutamate N-acetyltransferase activity, acting on acetyl-L-ornithine as donor (EC 2.3.1.35)
Where:
  L-Orn = L-ornithinium(1+)

Step 6. Conversion of L-citrulline to L-argininosuccinate
Inputs: L-Asp + L-Cit + ATP
Outputs: N-(L-Arginino)succinate + PPi + adenosine 5'-monophosphate
Takes place in: plastid stroma
Catalyst: LR48_Vigan01g226100, argininosuccinate synthase activity (EC 6.3.4.5)
Where:
  L-Asp = L-aspartate(1-)
  L-Cit = L-citrulline zwitterion
  N-(L-Arginino)succinate = (N(omega)-L-arginino)succinate(1-)

Genes (8): LOC108322083, LOC108335101, LR48_Vigan01g198200, LR48_Vigan01g226100, LR48_Vigan02g140900, LR48_Vigan04g211300, LR48_Vigan06g024700, LR48_Vigan07g212400